Organism: Helianthus annuus

Inferred computationally, by protein orthology, from the curated rice pathway; names of forms and residue numbers follow that pathway's proteins.

Steps, following the curated links (steps without a link are placed after those that make their inputs), forming a cycle whose starting point here is arbitrary:

1. UTP--glucose-1-phosphate uridylyltransferase
Inputs: PPi + UDP-Glc
Outputs: G1P + UTP
Takes place in: cytosol
Catalysed by: Homologues of UTP--glucose-1-phosphate uridylyltransferase (LOC_OS01G15910.1), UTP:glucose-1-phosphate uridylyltransferase activity (EC 2.7.7.9)
Where:
  UDP-Glc = UDP-alpha-D-glucose(2-)
  G1P = alpha-D-glucose 1-phosphate(2-)
  Homologues of UTP--glucose-1-phosphate uridylyltransferase (LOC_OS01G15910.1) = any of LOC110915603, LOC110911839
Follows, from another pathway: Phosphoglucomutase
Followed by: step 3, step 2
Leads on, in another pathway, to: Phosphoglucomutase; Sucrose-phosphate synthase; Phosphoglucomutase (plastid stroma)

2. UDP-glucose 4-epimerase
Inputs: UDP-Gal
Outputs: UDP-Glc
Takes place in: cytosol
Catalysed by: UDP-glucose 4-epimerase, UDP-glucose 4-epimerase activity (EC 5.1.3.2)
Where:
  UDP-Gal = UDP-alpha-D-galactose(2-)
  UDP-glucose 4-epimerase = any of Homologues of UDP-glucose 4-epimerase (LOC_OS09G35800.1), Homologues of NAD dependent epimerase/dehydratase family protein (LOC_OS09G15420.1), Homologues of NAD dependent epimerase/dehydratase family protein (LOC_OS08G28730.1)
  Homologues of UDP-glucose 4-epimerase (LOC_OS09G35800.1) = any of LOC110864375, LOC110893782
  Homologues of NAD dependent epimerase/dehydratase family protein (LOC_OS09G15420.1) = any of LOC110930237, LOC110899509, LOC110886822, LOC110867970, LOC110921030, HanXRQr2_Chr05g0230351
  Homologues of NAD dependent epimerase/dehydratase family protein (LOC_OS08G28730.1) = any of LOC110930237, LOC110899509, LOC110886822, LOC110867970, LOC110921030
Followed by: step 3, step 1

3. Sucrose synthase
Inputs: Fru + UDP-Glc
Outputs: Suc + UDP
Takes place in: cytosol
Catalysed by: sucrose synthase, sucrose synthase activity (EC 2.4.1.13)
Where:
  Fru = D-fructose
  Suc = sucrose
  sucrose synthase = any of LOC110887011, LOC110868211, Homologues of sucrose synthase (LOC_OS03G22120.1)
  Homologues of sucrose synthase (LOC_OS03G22120.1) = any of LOC110937070, LOC110942429
Followed by: step 1

4. Galactokinase
Inputs: ATP + Gal
Outputs: Gal1P + ADP
Takes place in: cytosol
Catalysed by: LOC110940986, galactokinase activity (EC 2.7.1.6)
Where:
  Gal = aldehydo-D-galactose
  Gal1P = alpha-D-galactose 1-phosphate

Genes (15): HanXRQr2_Chr05g0230351, LOC110864375, LOC110867970, LOC110868211, LOC110886822, LOC110887011, LOC110893782, LOC110899509, LOC110911839, LOC110915603, LOC110921030, LOC110930237, LOC110937070, LOC110940986, LOC110942429

Name of the pathway: Galactose degradation II
Plant Reactome R-HAN-1119452; GO: beta-D-galactose catabolic process via UDP-galactose, Leloir pathway (GO:0033499)

Part of: Carbohydrate metabolism